Organism: Geodermatophilus africanus. Proteins placed by automatic annotation (unreviewed entries).

Sub-pathway: malonyl-CoA from acetyl-CoA
Step 1 of 1: acetyl-CoA carboxytransferase (EC 2.1.3.15). Genes: accA (SAMN05660209_03091, A0A1H3KQC0)
  N(6)-carboxybiotinyl-L-lysyl-[protein] + acetyl-CoA = N(6)-biotinyl-L-lysyl-[protein] + malonyl-CoA [RHEA:54728]

Pathway: malonyl-CoA biosynthesis (lipid metabolism) in Geodermatophilus africanus.
